Organism: Natronomonas salsuginis. Proteins placed by automatic annotation (unreviewed entries).

Member: diphthine synthase (EC 2.1.1.98). Genes: dphB (DM868_03740, A0A4U5JFD0)
  2-[(3S)-amino-3-carboxypropyl]-L-histidyl-[translation elongation factor 2] + 3 S-adenosyl-L-methionine = diphthine-[translation elongation factor 2] + 3 S-adenosyl-L-homocysteine + 3 H(+) [RHEA:36415]
Member: 2-(3-amino-3-carboxypropyl)histidine synthase (EC 2.5.1.108). Genes: dph2 (DM868_00985, A0A4U5JGY0)
  L-histidyl-[translation elongation factor 2] + S-adenosyl-L-methionine = 2-[(3S)-amino-3-carboxypropyl]-L-histidyl-[translation elongation factor 2] + S-methyl-5'-thioadenosine + H(+) [RHEA:36783]
Other members. Genes: DM868_08720 (A0A4U5JD19)

Pathway: peptidyl-diphthamide biosynthesis (protein modification) in Natronomonas salsuginis.
